EMBL GEMs Ideonella sakaiensis 201 F6: Mannan Metabolism
Organism: Ideonella sakaiensis 201 F6
3 reactions and 1 gene.
The model file names no subsystems; reactions are grouped by the subsystem or pathway that their identifiers have in BiGG, VMH, KEGG or MetaCyc, so a group may be only a fragment of its pathway.

1. Mannase (MANA3)
   H2O + Mannotetraose -> D-Mannose + Mannotriose (beta-1,4)  (cytosol)
   Genes: WP_054019883.1

2. Mannase (MANA2)
   H2O + Mannotriose (beta-1,4) -> D-Mannose + Mannobiose (beta-1,4)  (cytosol)
   Genes: WP_054019883.1

3. Mannase (MANA1)
   H2O + Mannobiose (beta-1,4) -> 2 D-Mannose  (cytosol)
   Genes: WP_054019883.1